Organism: Phialocephala subalpina. Proteins placed by automatic annotation (unreviewed entries).

Sub-pathway: malonyl-CoA from acetyl-CoA
Step 1 of 1: biotin carboxylase (EC 6.3.4.14); acetyl-CoA carboxylase (EC 6.4.1.2). Genes: PAC_11334 (A0A1L7X8S1)
  N(6)-biotinyl-L-lysyl-[protein] + hydrogencarbonate + ATP = N(6)-carboxybiotinyl-L-lysyl-[protein] + ADP + phosphate + H(+) [RHEA:13501]
  hydrogencarbonate + acetyl-CoA + ATP = malonyl-CoA + ADP + phosphate + H(+) [RHEA:11308]

Pathway: malonyl-CoA biosynthesis (lipid metabolism) in Phialocephala subalpina.
